L-serine biosynthesis in Mucilaginibacter gossypiicola

Class: Amino-acid biosynthesis. Proteins placed by automatic annotation (unreviewed entries).

Sub-pathway: L-serine from 3-phospho-D-glycerate
Step 2 of 3: phosphoserine transaminase (EC 2.6.1.52). Genes: serC (SAMN05192574_104604, A0A1H8KGD0)
  O-phospho-L-serine + 2-oxoglutarate = 3-phosphooxypyruvate + L-glutamate [RHEA:14329]
  4-(phosphooxy)-L-threonine + 2-oxoglutarate = (R)-3-hydroxy-2-oxo-4-phosphooxybutanoate + L-glutamate [RHEA:16573]
